Organism: Ruminococcus albus 7 DSM 20455, genome GCF_000179635.2 (Clostridia); 32 of 33 orthologous groups of one pathway present.

- RplA, Ribosomal protein L1 (COG0081): RUMAL_RS13075 (WP_013499178.1, 231 aa)
- RplB, Ribosomal protein L2 (COG0090): RUMAL_RS00210 (WP_013496803.1, 277 aa)
- RplC, Ribosomal protein L3 (COG0087): RUMAL_RS00195 (WP_013496800.1, 212 aa)
- RplD, Ribosomal protein L4 (COG0088): RUMAL_RS00200 (WP_013496801.1, 207 aa)
- RplE, Ribosomal protein L5 (COG0094): RUMAL_RS00255 (WP_013496809.1, 181 aa)
- RplF, Ribosomal protein L6P/L9E (COG0097): RUMAL_RS00270 (WP_013496811.1, 183 aa)
- RplI, Ribosomal protein L9 (COG0359): RUMAL_RS08380 (WP_013498310.1, 148 aa)
- RplJ, Ribosomal protein L10 (COG0244): RUMAL_RS00380 (WP_013496829.1, 170 aa)
- RplK, Ribosomal protein L11 (COG0080): RUMAL_RS13080 (WP_013499179.1, 141 aa)
- RplL, Ribosomal protein L7/L12 (COG0222): RUMAL_RS00385 (WP_013496830.1, 123 aa)
- RplM, Ribosomal protein L13 (COG0102): RUMAL_RS12630 (WP_013499106.1, 142 aa)
- RplN, Ribosomal protein L14 (COG0093): RUMAL_RS00245 (WP_002847897.1, 122 aa)
- RplO, Ribosomal protein L15 (COG0200): RUMAL_RS00290 (WP_013496814.1, 146 aa)
- RplP, Ribosomal protein L16/L10AE (COG0197): RUMAL_RS00230 (WP_013496806.1, 140 aa)
- RplQ, Ribosomal protein L17 (COG0203): RUMAL_RS00345 (WP_013496823.1, 113 aa)
- RplR, Ribosomal protein L18 (COG0256): RUMAL_RS00275 (WP_002847813.1, 119 aa)
- RplS, Ribosomal protein L19 (COG0335): RUMAL_RS19080 (WP_013483734.1, 114 aa)
- RplT, Ribosomal protein L20 (COG0292): RUMAL_RS15595 (WP_013499646.1, 117 aa)
- RplU, Ribosomal protein L21 (COG0261): RUMAL_RS11810 (WP_013498947.1, 103 aa)
- RplV, Ribosomal protein L22 (COG0091): RUMAL_RS00220 (WP_013496804.1, 111 aa)
- RplW, Ribosomal protein L23 (COG0089): RUMAL_RS00205 (WP_013496802.1, 96 aa)
- RplX, Ribosomal protein L24 (COG0198): RUMAL_RS00250 (WP_013496808.1, 105 aa)
- RpmA, Ribosomal protein L27 (COG0211): RUMAL_RS11820 (WP_013498949.1, 93 aa)
- RpmB, Ribosomal protein L28 (COG0227): RUMAL_RS14180 (WP_013499373.1, 61 aa)
- RpmC, Ribosomal protein L29 (COG0255): RUMAL_RS00235 (WP_002847971.1, 65 aa)
- RpmD, Ribosomal protein L30/L7E (COG1841): RUMAL_RS00285 (WP_013496813.1, 59 aa)
- RpmE, Ribosomal protein L31 (COG0254): RUMAL_RS07695 (WP_013498176.1, 66 aa)
- RpmF, Ribosomal protein L32 (COG0333): RUMAL_RS10810 (WP_013498780.1, 60 aa)
- RpmG, Ribosomal protein L33 (COG0267): RUMAL_RS13095 (WP_002848320.1, 49 aa)
- RpmH, Ribosomal protein L34 (COG0230): RUMAL_RS16675 (WP_024858169.1, 44 aa)
- RpmI, Ribosomal protein L35 (COG0291): RUMAL_RS15590 (WP_002847157.1, 66 aa)
- RpmJ, Ribosomal protein L36 (COG0257): RUMAL_RS00320 (WP_002847757.1, 37 aa)
Not found in this genome: RplY (COG1825)

Pathway or system: Ribosome 50S subunit.
